EMBL GEMs Salipiger mucosus DSM 16094: Pentose phosphate pathway
Organism: Salipiger mucosus DSM 16094
13 reactions and 18 genes.
The model file names no subsystems; reactions are grouped by the subsystem or pathway that their identifiers have in BiGG, VMH, KEGG or MetaCyc, so a group may be only a fragment of its pathway.

- Sedoheptulose 1,7-bisphosphate <-> Dihydroxyacetone phosphate + D-Erythrose 4-phosphate in the cytosol. Sedoheptulose 1,7-bisphosphate D-glyceraldehyde-3-phosphate-lyase (EC 4.1.2.13), encoded by WP_020040306.1 or WP_020040617.1.
- Glyceraldehyde 3-phosphate + Sedoheptulose 7-phosphate <-> D-Erythrose 4-phosphate + D-Fructose 6-phosphate in the cytosol. Transaldolase (EC 2.2.1.2), encoded by WP_020043068.1.
- D-Erythrose 4-phosphate + D-Xylulose 5-phosphate <-> D-Fructose 6-phosphate + Glyceraldehyde 3-phosphate in the cytosol. Transketolase (EC 2.2.1.1), encoded by WP_020040619.1 or WP_020041641.1 or (WP_020041943.1 and WP_020041944.1).
- Alpha-D-Ribose 5-phosphate + D-Xylulose 5-phosphate <-> Glyceraldehyde 3-phosphate + Sedoheptulose 7-phosphate in the cytosol. Transketolase (EC 2.2.1.1), encoded by WP_020040619.1 or WP_020041641.1 or (WP_020041943.1 and WP_020041944.1).
- D-Glucose 6-phosphate + NADP+ <-> 6-phospho-D-glucono-1,5-lactone + H+ + NADPH in the cytosol. Glucose 6-phosphate dehydrogenase (EC 1.1.1.49), encoded by WP_020039227.1.
- 6-phospho-D-glucono-1,5-lactone + H2O -> 6-Phospho-D-gluconate + H+ in the cytosol. 6-phosphogluconolactonase (EC 3.1.1.31), encoded by WP_020039228.1 or WP_084513957.1.
- 6-Phospho-D-gluconate -> 2-Dehydro-3-deoxy-D-gluconate 6-phosphate + H2O in the cytosol. 6-phosphogluconate dehydratase (EC 4.2.1.12), encoded by WP_020038738.1 or WP_020042021.1.
- 2-Dehydro-3-deoxy-D-gluconate 6-phosphate -> Glyceraldehyde 3-phosphate + Pyruvate in the cytosol. 2-dehydro-3-deoxy-phosphogluconate aldolase (EC 4.1.2.55), encoded by WP_020038739.1.
- 6-Phospho-D-gluconate + NADP+ -> CO2 + NADPH + D-Ribulose 5-phosphate in the cytosol. Phosphogluconate dehydrogenase (EC 1.1.1.44), encoded by WP_020043732.1.
- D-Ribulose 5-phosphate <-> D-Xylulose 5-phosphate in the cytosol. Ribulose 5-phosphate 3-epimerase (EC 5.1.3.1), encoded by WP_020040613.1.
- Alpha-D-Ribose 5-phosphate <-> D-Ribulose 5-phosphate in the cytosol. Ribose-5-phosphate isomerase (EC 5.3.1.6), encoded by WP_020039018.1 or WP_020041643.1.
- D-Glucose 6-phosphate <-> Beta D glucose 6 phosphate in the cytosol. Glucose 6 phosphate isomerase (EC 5.3.1.9), encoded by WP_020039229.1.
- NADP+ + Beta D glucose 6 phosphate -> 6-phospho-D-glucono-1,5-lactone + H+ + NADPH in the cytosol. Beta-D-Glucose-6-phosphate NADP+ 1-oxoreductase (EC 1.1.1.49), encoded by WP_020039227.1.